A KEGG organism pathway
Organism: Stenotrophomonas forensis (Prokaryotes > Bacteria > other Gammaproteobacteria > Stenotrophomonas)
Derived from the reference map by orthology, which does not show that the pathway is active here.
Only part of this genome's gene assignments is listed here.

[Genes]
- nudC (K5L94_20275): NAD+ diphosphatase [K03426; EC 3.6.1.22]
- K5L94_01335: catalase family peroxidase [K03781; EC 1.11.1.6]
- K5L94_06155: catalase [K03781; EC 1.11.1.6]
- K5L94_00645: superoxide dismutase family protein [K04565; EC 1.15.1.1]

The pathway described above: Peroxisome - Stenotrophomonas forensis
KEGG pathway sfoe04146
Class: Cellular Processes > Transport and catabolism
